# Pantothenate and CoA biosynthesis - Stereum hirsutum
KEGG pathway shs00770
Organism: Stereum hirsutum (Eukaryotes > Fungi > Basidiomycetes > Agaricomycetes)
Derived from the reference map by orthology, which does not show that the pathway is active here.
Class: Metabolism > Metabolism of cofactors and vitamins

[Pantothenate biosynthesis, valine/L-aspartate => pantothenate (module M00119, partly present)]
Step 1: L-Valine <=> 3-Methyl-2-oxobutanoic acid. L-Valine + 2-Oxoglutarate <=> 3-Methyl-2-oxobutanoic acid + L-Glutamate (R01214, EC 2.6.1.42). Catalysed by branched-chain amino acid aminotransferase: STEHIDRAFT_164314, STEHIDRAFT_83464.
Step 2: 3-Methyl-2-oxobutanoic acid => 2-Dehydropantoate. 5,10-Methylenetetrahydrofolate + 3-Methyl-2-oxobutanoic acid + H2O <=> Tetrahydrofolate + 2-Dehydropantoate (R01226, EC 2.1.2.11). Catalysed by 3-methyl-2-oxobutanoate hydroxymethyltransferase: STEHIDRAFT_87038.
Step 3: 2-Dehydropantoate <=> (R)-Pantoate. (R)-Pantoate + NADP+ <=> 2-Dehydropantoate + NADPH + H+ (R02472, EC 1.1.1.169). Catalysed by 2-dehydropantoate 2-reductase: STEHIDRAFT_117283, STEHIDRAFT_132217, STEHIDRAFT_56281.
Step 4: New starting compound: L-Aspartate => beta-Alanine. Reaction R00489. No gene is listed for this step.
Step 5: (R)-Pantoate + beta-Alanine => Pantothenate. ATP + (R)-Pantoate + beta-Alanine <=> AMP + Diphosphate + Pantothenate (R02473, EC 6.3.2.1). Catalysed by pantoate--beta-alanine ligase: STEHIDRAFT_121644.

[Coenzyme A biosynthesis, pantothenate => CoA (module M00120, partly present)]
Step 1: Pantothenate => D-4'-Phosphopantothenate. ATP + Pantothenate <=> ADP + D-4'-Phosphopantothenate (R03018, EC 2.7.1.33). Catalysed by type II pantothenate kinase: STEHIDRAFT_143947.
Step 2: D-4'-Phosphopantothenate => (R)-4'-Phosphopantothenoyl-L-cysteine. ATP + D-4'-Phosphopantothenate + L-Cysteine <=> AMP + Diphosphate + (R)-4'-Phosphopantothenoyl-L-cysteine (R04230, EC 6.3.2.51). Catalysed by phosphopantothenate---cysteine ligase (ATP): STEHIDRAFT_75605.
Step 3: (R)-4'-Phosphopantothenoyl-L-cysteine => Pantetheine 4'-phosphate. (R)-4'-Phosphopantothenoyl-L-cysteine <=> Pantetheine 4'-phosphate + CO2 (R03269, EC 4.1.1.36). Catalysed by phosphopantothenoylcysteine decarboxylase: STEHIDRAFT_172018.
Step 4: Pantetheine 4'-phosphate <=> Dephospho-CoA. Reaction R03035. No gene is listed for this step.
Step 5: Dephospho-CoA => CoA. ATP + Dephospho-CoA <=> ADP + CoA (R00130, EC 2.7.1.24). Catalysed by dephospho-CoA kinase: STEHIDRAFT_108331.

[Further reactions]
- 3-Aminopropanal => beta-Alanine. 3-Aminopropanal + NAD+ + H2O <=> beta-Alanine + NADH + H+ (R00904, EC 1.2.1.3). Catalysed by aldehyde dehydrogenase (NAD+): STEHIDRAFT_103192, STEHIDRAFT_119720, STEHIDRAFT_123352, STEHIDRAFT_133507, STEHIDRAFT_143336, STEHIDRAFT_151090, STEHIDRAFT_164213, STEHIDRAFT_171478, STEHIDRAFT_88388, STEHIDRAFT_95865.
- CoA + Apo-[acyl-carrier protein] => Acyl-carrier protein + Adenosine 3',5'-bisphosphate. CoA + Apo-[acyl-carrier protein] <=> Adenosine 3',5'-bisphosphate + Acyl-carrier protein (R01625, EC 2.7.8.7, 2.7.8.-). Catalysed by holo-[acyl-carrier protein] synthase: STEHIDRAFT_55492; 4'-phosphopantetheinyl transferase: STEHIDRAFT_95292.
- Pyruvate => (S)-2-Acetolactate. (S)-2-Acetolactate + CO2 <=> 2 Pyruvate (R00226, EC 2.2.1.6). Catalysed by acetolactate synthase I/II/III large subunit: STEHIDRAFT_92131; acetolactate synthase I/III small subunit: STEHIDRAFT_142422.
- (S)-2-Acetolactate => (R)-2,3-Dihydroxy-3-methylbutanoate. (R)-2,3-Dihydroxy-3-methylbutanoate + NADP+ <=> (S)-2-Acetolactate + NADPH + H+ (R04439, EC 1.1.1.86). Catalysed by ketol-acid reductoisomerase: STEHIDRAFT_152709.
- (R)-2,3-Dihydroxy-3-methylbutanoate => 3-Methyl-2-oxobutanoic acid. (R)-2,3-Dihydroxy-3-methylbutanoate <=> 3-Methyl-2-oxobutanoic acid + H2O (R04441, EC 4.2.1.9). Catalysed by dihydroxy-acid dehydratase: STEHIDRAFT_104147, STEHIDRAFT_172295.
- 5,6-Dihydrouracil => 3-Ureidopropionate. 5,6-Dihydrouracil + H2O <=> 3-Ureidopropionate (R02269, EC 3.5.2.2). Catalysed by dihydropyrimidinase: STEHIDRAFT_172628.
- Pantetheine => Pantetheine 4'-phosphate. ATP + Pantetheine <=> ADP + Pantetheine 4'-phosphate (R02971, EC 2.7.1.33). Catalysed by type II pantothenate kinase: STEHIDRAFT_143947.
- N-((R)-Pantothenoyl)-L-cysteine => (R)-4'-Phosphopantothenoyl-L-cysteine. ATP + N-((R)-Pantothenoyl)-L-cysteine <=> ADP + (R)-4'-Phosphopantothenoyl-L-cysteine (R04391, EC 2.7.1.33). Catalysed by type II pantothenate kinase: STEHIDRAFT_143947.

[Modules complete in this genome]
- Valine/isoleucine biosynthesis, pyruvate => valine / 2-oxobutanoate => isoleucine (M00019)
